# Riboflavin metabolism - Leptospirillum ferriphilum ML-04
KEGG pathway lfi00740
Organism: Leptospirillum ferriphilum ML-04 (Prokaryotes > Bacteria > Nitrospirota > Leptospirillum)
Derived from the reference map by orthology, which does not show that the pathway is active here.
Class: Metabolism > Metabolism of cofactors and vitamins

[Riboflavin biosynthesis, plants and bacteria, GTP => riboflavin/FMN/FAD (module M00125, partly present)]
1) GTP => 2,5-Diamino-6-(5-phospho-D-ribosylamino)pyrimidin-4(3H)-one. GTP + 4 H2O <=> Formate + 2,5-Diamino-6-(5-phospho-D-ribosylamino)pyrimidin-4(3H)-one + 2 Orthophosphate (R00425, EC 3.5.4.25). Catalysed by 3,4-dihydroxy 2-butanone 4-phosphate synthase / GTP cyclohydrolase II: LFML04_1301.
2) 2,5-Diamino-6-(5-phospho-D-ribosylamino)pyrimidin-4(3H)-one => 5-Amino-6-(5'-phosphoribosylamino)uracil. 2,5-Diamino-6-(5-phospho-D-ribosylamino)pyrimidin-4(3H)-one + H2O <=> 5-Amino-6-(5'-phosphoribosylamino)uracil + Ammonia (R03459, EC 3.5.4.26). Catalysed by diaminohydroxyphosphoribosylaminopyrimidine deaminase / 5-amino-6-(5-phosphoribosylamino)uracil reductase: LFML04_1503.
3) 5-Amino-6-(5'-phosphoribosylamino)uracil => 5-Amino-6-(5'-phospho-D-ribitylamino)uracil. 5-Amino-6-(5'-phospho-D-ribitylamino)uracil + NADP+ <=> 5-Amino-6-(5'-phosphoribosylamino)uracil + NADPH + H+ (R03458, EC 1.1.1.193). Catalysed by diaminohydroxyphosphoribosylaminopyrimidine deaminase / 5-amino-6-(5-phosphoribosylamino)uracil reductase: LFML04_1503.
4) 5-Amino-6-(5'-phospho-D-ribitylamino)uracil => 5-Amino-6-(1-D-ribitylamino)uracil. Reaction R07280. No gene is listed for this step.
5) New starting compound: D-Ribulose 5-phosphate => L-3,4-Dihydroxybutan-2-one 4-phosphate. D-Ribulose 5-phosphate <=> L-3,4-Dihydroxybutan-2-one 4-phosphate + Formate (R07281, EC 4.1.99.12). Catalysed by 3,4-dihydroxy 2-butanone 4-phosphate synthase / GTP cyclohydrolase II: LFML04_1301.
6) 5-Amino-6-(1-D-ribitylamino)uracil + L-3,4-Dihydroxybutan-2-one 4-phosphate => 6,7-Dimethyl-8-(D-ribityl)lumazine. 5-Amino-6-(1-D-ribitylamino)uracil + L-3,4-Dihydroxybutan-2-one 4-phosphate <=> 6,7-Dimethyl-8-(D-ribityl)lumazine + 2 H2O + Orthophosphate (R04457, EC 2.5.1.78). Catalysed by 6,7-dimethyl-8-ribityllumazine synthase: LFML04_1302.
7) 6,7-Dimethyl-8-(D-ribityl)lumazine => Riboflavin. 2 6,7-Dimethyl-8-(D-ribityl)lumazine <=> Riboflavin + 5-Amino-6-(1-D-ribitylamino)uracil (R00066, EC 2.5.1.9). Catalysed by riboflavin synthase: ribE (LFML04_1502).
8) Riboflavin => FMN. ATP + Riboflavin <=> ADP + FMN (R00549, EC 2.7.1.26). Catalysed by riboflavin kinase / FMN adenylyltransferase: LFML04_1987.
9) FMN => FAD. ATP + FMN <=> Diphosphate + FAD (R00161, EC 2.7.7.2). Catalysed by riboflavin kinase / FMN adenylyltransferase: LFML04_1987.

[Further reactions]
  Reduced FMN => Dimethylbenzimidazole. Reduced FMN + Oxygen <=> Dimethylbenzimidazole + D-Erythrose 4-phosphate + H2O (R09083, EC 1.13.11.79). Catalysed by 5,6-dimethylbenzimidazole synthase: LFML04_1978.
  Dimethylallyl diphosphate => Dimethylallyl phosphate. Dimethylallyl diphosphate + H2O <=> Dimethylallyl phosphate + Orthophosphate (R12896, EC 3.6.1.-). Catalysed by ADP-ribose diphosphatase: mutT2 (LFML04_1950).
